Pathway: ABC transporters - Flavobacterium nackdongense
KEGG pathway fnk02010
Organism: Flavobacterium nackdongense (Prokaryotes > Bacteria > Bacteroidota > Flavobacterium)
Genes are placed on KEGG's reference pathway by orthology. The organism may not use every step.
Class: Environmental Information Processing > Membrane transport

The ATP-binding cassette (ABC) transporters form one of the largest known protein families, and are widespread in bacteria, archaea, and eukaryotes. They couple ATP hydrolysis to active transport of a wide variety of substrates such as ions, sugars, lipids, sterols, peptides, proteins, and drugs. The structure of a prokaryotic ABC transporter usually consists of three components; typically two integral membrane proteins each having six transmembrane segments, two peripheral proteins that bind and hydrolyze ATP, and a periplasmic (or lipoprotein) substrate-binding protein. Many of the genes for the three components form operons as in fact observed in many bacterial and archaeal genomes. On the other hand, in a typical eukaryotic ABC transporter, the membrane spanning protein and the ATP-binding protein are fused, forming a multi-domain protein with the membrane-spanning domain (MSD) and the nucleotide-binding domain (NBD).

## Interactions and regulation (reference wiring, genes placed by orthology)
- Orthophosphate is linked to the complex of E1750_12510 [pstB] + pstA + pstC + E1750_12495 [pstS] (relation type not given).
- Nitrate/Nitrite/Cyanate is linked to the complex of E1750_01180 [nrtC] + ntrB + E1750_01190 [nrtA] (relation type not given).
- Lipopolysaccharide is linked to the complex of E1750_13915 [wzt] + E1750_13855 [wzm] (relation type not given).
- Lipoprotein is linked to the complex of E1750_05290 [lolD] + E1750_07630 [lolC_E_F]/E1750_09775 [lolC_E_F] (relation type not given).
- Lipopolysaccharide is linked to the complex of lptB + E1750_15585 [lptG] + E1750_00160 [lptF] (relation type not given).
- Phospholipid is linked to the complex of E1750_05050 [mlaF]/E1750_14300 [mlaF] + E1750_05045 [mlaE]/E1750_14305 [mlaE] + E1750_05055 [mlaD]/E1750_16510 [mlaD] (relation type not given).

## Genes
- E1750_01190: nitrate ABC transporter substrate-binding protein [K15576]
- ntrB (E1750_01185): nitrate ABC transporter, permease protein [K15577]
- E1750_01180: ABC transporter ATP-binding protein [K15578; EC 7.3.2.4]
- E1750_05055: MCE family protein [K02067]
- E1750_16510: MCE family protein [K02067]
- E1750_05045: ABC transporter permease [K02066]
- E1750_14305: ABC transporter permease [K02066]
- E1750_05050: ATP-binding cassette domain-containing protein [K02065]
- E1750_14300: ATP-binding cassette domain-containing protein [K02065]
- E1750_12495: phosphate ABC transporter substrate-binding protein [K02040]
- pstC (E1750_12500): phosphate ABC transporter permease subunit PstC [K02037]
- pstA (E1750_12505): phosphate ABC transporter permease PstA [K02038]
- E1750_12510: phosphate ABC transporter ATP-binding protein [K02036; EC 7.3.2.1]
- E1750_13855: ABC transporter permease [K09690]
- E1750_13915: ABC transporter ATP-binding protein [K09691; EC 7.5.2.14]
- E1750_07630: ABC transporter permease [K09808]
- E1750_09775: ABC transporter permease [K09808]
- E1750_05290: ABC transporter ATP-binding protein [K09810; EC 7.6.2.-]
- E1750_00160: YjgP/YjgQ family permease [K07091]
- E1750_15585: YjgP/YjgQ family permease [K11720]
- lptB (E1750_06020): LPS export ABC transporter ATP-binding protein [K06861; EC 7.5.2.5]
- E1750_07270: ABC transporter permease [K19341]
- E1750_07275: ABC transporter ATP-binding protein [K19340]
- E1750_12360: FtsX-like permease family protein [K09811]
- E1750_15125: ATP-binding cassette domain-containing protein [K09812]
- E1750_14965: ABC transporter ATP-binding protein [K11085; EC 7.5.2.6]
- E1750_05595: ABC transporter ATP-binding protein [K18889]
- E1750_03685: ABC transporter ATP-binding protein [K18890]

## Compounds on the reference map, across all species
Orthophosphate; L-Glutamate; D-Glucose; Heme; Manganese; Glycine; Zinc cation; L-Alanine; L-Lysine; L-Aspartate; Glutathione; Sulfate; L-Arginine; L-Glutamine; L-Serine; Copper; L-Ornithine; L-Phenylalanine; Urea; Nitrite; Sucrose; sn-Glycerol 3-phosphate; D-Fructose; Oligopeptide; Dipeptide; Choline; Glycerol; Biotin; D-Ribose; L-Leucine; Putrescine; L-Histidine; myo-Inositol; N-Acetyl-D-glucosamine; L-Proline; L-Amino acid; D-Mannose; Cobalt ion; D-Xylose; L-Valine; Cellobiose; L-Threonine; Maltose; Adenosine; Lactose; Nitrate; Taurine; Riboflavin; L-Arabinose; HCO3-; Nickel; Inosine; Uridine; Spermidine; Thiosulfate; Deoxyguanosine; D-Galacturonate; Lipopolysaccharide; Thiamine; Xylitol; Guanosine; Mannitol; L-Isoleucine; 5-Aminolevulinate; Pectate; Cytidine; Carnitine; L-Cystine; Raffinose; Erythritol; Deoxyuridine; Deoxyadenosine; Betaine; D-Sorbitol; D-Methionine; Phospholipid; Deoxycytidine; Choline sulfate; Cyclomaltodextrin; alpha,alpha-Trehalose; Orthophosphoric monoester; Hydroxyproline; Inositol 1-phosphate; 4-Trimethylammoniobutanoate; 4-Amino-5-hydroxymethyl-2-methylpyrimidine; Sodium cation; Cyanate; D-Allose; Phthalate; Xylobiose; Bacitracin; Chitobiose; Nopaline; D-Rhamnose; Xanthosine; Lipoprotein; Maltotriose; Maltodextrin; Oleandomycin; Isomaltotriose; Digalacturonate; 2-Aminoethylphosphonate; Galactose oligosaccharide; Methyl beta-D-galactoside; (E)-4-(Trimethylammonio)but-2-enoate; Octopine; Ciprofloxacin; Melibiose; Deoxyinosine; Vitamin B12; Fe(III)hydroxamate; Fe(III)dicitrate; Fe-enterobactin; Molybdate; Norfloxacin; Capsular polysaccharide; Lipo-oligosaccharide; Teichoic acid; Hemine; Sparfloxacin; Moxifloxacin; Polymyxin B; Colistin sulfate; Fe2+; Fe3+; Alkanesulfonate; Coelichelin; AI-2; Mannopine; Nickel(2+); N-Formyl-4-amino-5-aminomethyl-2-methylpyrimidine; alpha-1,5-L-Arabinobiose; alpha-1,5-L-Arabinotriose; alpha-1,5-L-Arabinotetraose; Aldotetraouronic acid; Tungstate; D-Galactofuranose; S-Methyl-L-cysteine; Maltotetraose
